# RNA processing > messenger ribonucleoparticle (mRNP) export > TREX-2 mRNP trafficking complex > component PCID2/Thp1

Organism: Chenopodium quinoa
Source: MapMan bin assignment (PLAZA 5.0)

Genes assigned to this bin (2):
- LOC110716922 (enhanced ethylene response protein 5-like)
- LOC110712931 (enhanced ethylene response protein 5-like)

Identifier: 16.10.2.2
Parent bin: RNA processing > messenger ribonucleoparticle (mRNP) export > TREX-2 mRNP trafficking complex
